Pathway: Pathogenic Escherichia coli infection - Serratia odorifera
KEGG pathway sof05130
Organism: Serratia odorifera (Prokaryotes > Bacteria > Enterobacteria > Serratia)
Projected from a reference pathway through KEGG orthologs, so not all of it need apply to this organism.
Class: Human Diseases > Infectious disease: bacterial

Genes:
gapA (NCTC11214_04153): Glyceraldehyde-3-phosphate dehydrogenase A [K00134; EC 1.2.1.12]
